# Biotin metabolism - Guyparkeria sp. TX1
KEGG pathway guy00780
Organism: Guyparkeria sp. TX1
Projected from a reference pathway through KEGG orthologs, so not all of it need apply to this organism.
Only part of this genome's gene assignments is listed here.
Class: Metabolism > Metabolism of cofactors and vitamins

Biotin (vitamin H or vitamin B7) is the essential cofactor of biotin-dependent carboxylases, such as pyruvate carboxylase and acetyl-CoA carboxylase. Mammals cannot synthesize biotin, while in bacteria, fungi, and plants it is synthesized from pimelate thioester through different pathways. In E. coli and many organisms, pimelate thioester is derived from malonyl-ACP. The pathway starts with the methylation to malonyl-ACP methyl ester, followed by the fatty acid chain elongation cycle to form pimeloyl-ACP methyl ester, which is then demethylated to form pimeloyl-ACP. Pimeloyl-ACP is converted to biotin through the final four steps in the biotin bicyclic ring assembly, which are conserved among biotin-producing organisms. In B. subtilis, biotin is derived from pimeloyl-ACP formed by oxidative cleavage of long-chain acyl-ACPs. Some bacteria synthesize biotin from pimeloyl-CoA derived from pimelate. Biotin is covalently attached to biotin-dependent carboxylase by biotin protein ligase, also known as holocarboxylase synthase in mammals, to form an active holocarboxylase. After degradation of the biotinylated carboxylase into biocytin, it is further degraded by biotinidase to release free biotin, which is recycled in holocarboxylase synthesis. Biotin is catabolized by beta-oxidation of the valeric acid side chain or oxidation of sulfur in the heterocyclic ring.

Reactions
* Malonyl-[acp] methyl ester => 3-Ketoglutaryl-[acp] methyl ester. Malonyl-[acp] methyl ester + Malonyl-[acyl-carrier protein] <=> 3-Ketoglutaryl-[acp] methyl ester + CO2 + Acyl-carrier protein (R10115, EC 2.3.1.179). Catalysed by 3-oxoacyl-[acyl-carrier-protein] synthase II: fabF (VWP12_05885).
* Glutaryl-[acp] methyl ester => 3-Ketopimeloyl-[acp] methyl ester. Glutaryl-[acp] methyl ester + Malonyl-[acyl-carrier protein] <=> 3-Ketopimeloyl-[acp] methyl ester + CO2 + Acyl-carrier protein (R10119, EC 2.3.1.179). Catalysed by 3-oxoacyl-[acyl-carrier-protein] synthase II: fabF.
